MapMan bin: External stimuli response > pathogen > effector-triggered immunity (ETI) network
Species: Chenopodium quinoa
Database: MapMan bin assignment (PLAZA 5.0)
Identifier: 26.9.2
Parent bin: External stimuli response > pathogen
Child terms with annotated genes: External stimuli response > pathogen > effector-triggered immunity (ETI) network > TNL-mediated effector-triggered immunity (5); External stimuli response > pathogen > effector-triggered immunity (ETI) network > RIN4-RPM1 immune signalling (8); External stimuli response > pathogen > effector-triggered immunity (ETI) network > regulatory protein (NDR1) (3); External stimuli response > pathogen > effector-triggered immunity (ETI) network > EDS1-PAD4/SAG101 signalling heterodimers (4); External stimuli response > pathogen > effector-triggered immunity (ETI) network > co-regulatory protein (RAR1) (2); External stimuli response > pathogen > effector-triggered immunity (ETI) network > immunity suppressor protein (SOBER/TIPSY) (2)

External stimuli response > pathogen > effector-triggered immunity (ETI) network > TNL-mediated effector-triggered immunity (5):
- AUR62026543
- AUR62039439
- LOC110686426 (probable disease resistance protein At4g33300)
- LOC110693822 (probable disease resistance protein At4g33300)
- LOC110713856 (disease resistance protein TAO1-like)

External stimuli response > pathogen > effector-triggered immunity (ETI) network > RIN4-RPM1 immune signalling (8):
- LOC110714888 (RPM1-interacting protein 4-like)
- AUR62016426
- LOC110733847 (serine/threonine-protein kinase RIPK-like)
- LOC110682961 (serine/threonine-protein kinase RIPK-like)
- AUR62011609
- AUR62005971
- LOC110711701 (RPM1-interacting protein 4-like)
- AUR62028099

External stimuli response > pathogen > effector-triggered immunity (ETI) network > regulatory protein (NDR1) (3):
- AUR62015649
- AUR62020549
- AUR62015652

External stimuli response > pathogen > effector-triggered immunity (ETI) network > EDS1-PAD4/SAG101 signalling heterodimers (4):
LOC110736625, AUR62031060, LOC110701295, LOC110700474

External stimuli response > pathogen > effector-triggered immunity (ETI) network > co-regulatory protein (RAR1) (2):
AUR62035033, AUR62016086

External stimuli response > pathogen > effector-triggered immunity (ETI) network > immunity suppressor protein (SOBER/TIPSY) (2):
AUR62012779, LOC110731268
